Organism: Isoptericola jiangsuensis. Proteins placed by automatic annotation (unreviewed entries).

Sub-pathway: CDP-diacylglycerol from sn-glycerol 3-phosphate
Step 3 of 3: phosphatidate cytidylyltransferase (EC 2.7.7.41). Genes: ATJ88_1436 (A0A2A9EX05)
  a 1,2-diacyl-sn-glycero-3-phosphate + CTP + H(+) = a CDP-1,2-diacyl-sn-glycerol + diphosphate [RHEA:16229]

Pathway: CDP-diacylglycerol biosynthesis (phospholipid metabolism) in Isoptericola jiangsuensis.
